Organism: Mus musculus (translated from human by orthology)
Evidence: text mining, prediction, high-throughput screens or automatic expansion of pathway diagrams; not curated as such by hand

Text-mined or predicted regulation:
Transcription factors without a cited paper, each regulates transcription of [this gene product]: Ctcf, Esr1, Foxa1, Gata3, Hnf4a, Sox2, Tfap2c [PAZAR, DoRothEA confidence D]

Target: Pwwp3b
Identifier: Q4VA55
Protein name: PWWP domain-containing DNA repair factor 3B